Complex: Predicted complex ADAM2-GALNT13-KLRC3-LRRC3 and others
Organism: Homo sapiens
Complex Portal accession: CPX-17945

Components:
- KLRC3 (NKG2-E type II integral membrane protein, UniProt Q07444)
- GALNT13 (Polypeptide N-acetylgalactosaminyltransferase 13, UniProt Q8IUC8)
- TAS1R2 (Taste receptor type 1 member 2, UniProt Q8TE23)
- ADAM2 (Disintegrin and metalloproteinase domain-containing protein 2, UniProt Q99965)
- LRRC3 (Leucine-rich repeat-containing protein 3, UniProt Q9BY71)

hu.MAP: huMAP3_11154.1
Evidence: machine learning method evidence used in automatic assertion (ECO:0008004)